Organism: Allochromatium palmeri. Proteins placed by automatic annotation (unreviewed entries).

Sub-pathway: protoheme from protoporphyrin-IX
Step 1 of 1: protoporphyrin ferrochelatase (EC 4.98.1.1); coproporphyrin ferrochelatase (EC 4.99.1.9). Genes: hemH (GJ668_01940, A0A6N8E8I4)
  heme b + 2 H(+) = protoporphyrin IX + Fe(2+) [RHEA:22584]
  Fe-coproporphyrin III + 2 H(+) = coproporphyrin III + Fe(2+) [RHEA:49572]

Pathway: protoheme biosynthesis (porphyrin-containing compound metabolism) in Allochromatium palmeri.
